# Photosynthesis > photophosphorylation > cyclic electron flow > PGR5-PGRL1 complex

Organism: Digitaria exilis
Source: MapMan bin assignment (PLAZA 5.0)

Photosynthesis > photophosphorylation > cyclic electron flow > PGR5-PGRL1 complex > component PGR5 (2):
Dexi6A01G0021720 Dexi6B01G0020750

Photosynthesis > photophosphorylation > cyclic electron flow > PGR5-PGRL1 complex > component PGRL1 (3):
- Dexi9A01G0000400
- Dexi9A01G0000410
- Dexi9B01G0000400

Identifier: 1.1.6.1
Parent bin: Photosynthesis > photophosphorylation > cyclic electron flow
Child terms with annotated genes: Photosynthesis > photophosphorylation > cyclic electron flow > PGR5-PGRL1 complex > component PGR5 (2); Photosynthesis > photophosphorylation > cyclic electron flow > PGR5-PGRL1 complex > component PGRL1 (3)
